A KEGG organism pathway
Organism: Thiomonas intermedia (Prokaryotes > Bacteria > Betaproteobacteria > Thiomonas)
Projected from a reference pathway through KEGG orthologs, so not all of it need apply to this organism.

[Reaction sequence 1]
1) Pyruvate + Thiamin diphosphate => 2-(alpha-Hydroxyethyl)thiamine diphosphate. Pyruvate + Thiamin diphosphate <=> 2-(alpha-Hydroxyethyl)thiamine diphosphate + CO2 (R00014, EC 1.2.4.1). Catalysed by pyruvate dehydrogenase E1 component subunit alpha: Tint_0441; pyruvate dehydrogenase E1 component subunit beta: Tint_0442; pyruvate dehydrogenase E1 component: Tint_2307.
2) 2-(alpha-Hydroxyethyl)thiamine diphosphate + Enzyme N6-(lipoyl)lysine <=> [Dihydrolipoyllysine-residue acetyltransferase] S-acetyldihydrolipoyllysine + Thiamin diphosphate (R03270, EC 1.2.4.1). Catalysed by pyruvate dehydrogenase E1 component subunit alpha: Tint_0441; pyruvate dehydrogenase E1 component subunit beta: Tint_0442; pyruvate dehydrogenase E1 component: Tint_2307.
3) [Dihydrolipoyllysine-residue acetyltransferase] S-acetyldihydrolipoyllysine <=> Acetyl-CoA + Enzyme N6-(dihydrolipoyl)lysine. Acetyl-CoA + Enzyme N6-(dihydrolipoyl)lysine <=> CoA + [Dihydrolipoyllysine-residue acetyltransferase] S-acetyldihydrolipoyllysine (R02569, EC 2.3.1.12). Catalysed by pyruvate dehydrogenase E2 component (dihydrolipoyllysine-residue acetyltransferase): Tint_0443, Tint_2306.
Alternative to steps 1-3: Pyruvate => Acetyl-CoA. Pyruvate + CoA + NAD+ <=> Acetyl-CoA + CO2 + NADH + H+ (R00209, EC 1.2.1.104). Catalysed by pyruvate dehydrogenase E1 component subunit alpha: Tint_0441; pyruvate dehydrogenase E1 component subunit beta: Tint_0442; pyruvate dehydrogenase E1 component: Tint_2307; dihydrolipoyl dehydrogenase: Tint_0057, Tint_1346, Tint_1808, Tint_2305; pyruvate dehydrogenase E2 component (dihydrolipoyllysine-residue acetyltransferase): Tint_0443, Tint_2306.
4) Enzyme N6-(dihydrolipoyl)lysine <=> Enzyme N6-(lipoyl)lysine. Enzyme N6-(dihydrolipoyl)lysine + NAD+ <=> Enzyme N6-(lipoyl)lysine + NADH + H+ (R07618, EC 1.8.1.4). Catalysed by dihydrolipoyl dehydrogenase: Tint_0057, Tint_1346, Tint_1808, Tint_2305.

[Reaction sequence 2]
1) Acetyl-CoA <=> Acetyl phosphate. Acetyl-CoA + Orthophosphate <=> CoA + Acetyl phosphate (R00230, EC 2.3.1.8). Catalysed by phosphate acetyltransferase: Tint_1147.
2) Acetyl phosphate <=> Acetate. ATP + Acetate <=> ADP + Acetyl phosphate (R00315, EC 2.7.2.1). Catalysed by acetate kinase: Tint_1146.

[Reaction sequence 3]
1) Phosphoenolpyruvate + CO2 => Oxaloacetate. Orthophosphate + Oxaloacetate <=> H2O + Phosphoenolpyruvate + CO2 (R00345, EC 4.1.1.31). Catalysed by phosphoenolpyruvate carboxylase: Tint_1837.
2) Oxaloacetate <=> (S)-Malate. (S)-Malate + NAD+ <=> Oxaloacetate + NADH + H+ (R00342, EC 1.1.1.37). Catalysed by malate dehydrogenase: Tint_2342.

[Further reactions]
(S)-Malate <=> Pyruvate + CO2. (S)-Malate + NADP+ <=> Pyruvate + CO2 + NADPH + H+ (R00216, EC 1.1.1.40). Catalysed by malate dehydrogenase (oxaloacetate-decarboxylating)(NADP+): Tint_0097.
Pyruvate <=> Phosphoenolpyruvate. ATP + Pyruvate + H2O <=> AMP + Phosphoenolpyruvate + Orthophosphate (R00199, EC 2.7.9.2). Catalysed by pyruvate, water dikinase: Tint_0437, Tint_2122.
Phosphoenolpyruvate => Pyruvate. ATP + Pyruvate <=> ADP + Phosphoenolpyruvate (R00200, EC 2.7.1.40). Catalysed by pyruvate kinase: Tint_0807, Tint_2191.
Acetyl phosphate => Acetate. Acetyl phosphate + H2O <=> Acetate + Orthophosphate (R00317, EC 3.6.1.7). Catalysed by acylphosphatase: Tint_0335.
Acetate <=> Acetyl adenylate. ATP + Acetate <=> Diphosphate + Acetyl adenylate (R00316, EC 6.2.1.1). Catalysed by acetyl-CoA synthetase: Tint_0943, Tint_2070.
Acetyl adenylate <=> Acetyl-CoA. Acetyl adenylate + CoA <=> AMP + Acetyl-CoA (R00236, EC 6.2.1.1). Catalysed by acetyl-CoA synthetase: Tint_0943, Tint_2070.
Acetyl-CoA => Acetoacetyl-CoA. 2 Acetyl-CoA <=> CoA + Acetoacetyl-CoA (R00238, EC 2.3.1.9). Catalysed by acetyl-CoA C-acetyltransferase: Tint_1316, Tint_2730.
Acetyl-CoA => (S)-Malate. (S)-Malate + CoA <=> Acetyl-CoA + H2O + Glyoxylate (R00472, EC 2.3.3.9). Catalysed by malate synthase: Tint_2796.
Acetyl-CoA => Malonyl-CoA. ATP + Acetyl-CoA + HCO3- <=> ADP + Orthophosphate + Malonyl-CoA (R00742, EC 6.4.1.2). Catalysed by acetyl-CoA carboxylase, biotin carboxylase subunit: Tint_2371; acetyl-CoA carboxylase carboxyl transferase subunit alpha: Tint_0425; acetyl-CoA carboxylase carboxyl transferase subunit beta: Tint_2322; acetyl-CoA carboxylase biotin carboxyl carrier protein: Tint_2370.
Acetyl-CoA => alpha-Isopropylmalate. alpha-Isopropylmalate + CoA <=> Acetyl-CoA + 3-Methyl-2-oxobutanoic acid + H2O (R01213, EC 2.3.3.13). Catalysed by 2-isopropylmalate synthase: Tint_1378.
(R)-Lactate => Pyruvate. (R)-Lactate + 2 Ferricytochrome c <=> Pyruvate + 2 Ferrocytochrome c + 2 H+ (R00197, EC 1.1.2.4). Catalysed by D-lactate dehydrogenase (cytochrome): Tint_0626.
Phosphoenolpyruvate => Pyruvate. Nucleoside triphosphate + Pyruvate <=> NDP + Phosphoenolpyruvate (R02320, EC 2.7.1.40). Catalysed by pyruvate kinase: Tint_0807, Tint_2191.
(S)-Malate <=> Fumarate. (S)-Malate <=> Fumarate + H2O (R01082, EC 4.2.1.2). Catalysed by fumarate hydratase, class I: Tint_2072; fumarate hydratase, class II: Tint_1698.
(R)-S-Lactoylglutathione => (R)-Lactate. (R)-S-Lactoylglutathione + H2O <=> Glutathione + (R)-Lactate (R01736, EC 3.1.2.6). Catalysed by hydroxyacylglutathione hydrolase: Tint_0043, Tint_2100.
(R)-Lactaldehyde <=> Methylglyoxal. (R)-Lactaldehyde + NAD+ <=> Methylglyoxal + NADH + H+ (R02527, EC 1.1.1.79). Catalysed by glyoxylate/hydroxypyruvate reductase: Tint_2718.
(R)-S-Lactoylglutathione <=> Methylglyoxal. (R)-S-Lactoylglutathione <=> Glutathione + Methylglyoxal (R02530, EC 4.4.1.5). Catalysed by lactoylglutathione lyase: Tint_0027.

[Other genes on the map]
Tint_0484: D-isomer specific 2-hydroxyacid dehydrogenase NAD-binding protein [K00090; EC 1.1.1.79, 1.1.1.81, 1.1.1.215]

[Compounds on the reference map, across all species]
Pyruvate; Acetyl-CoA; Acetate; Oxaloacetate; Succinate; Formate; Thiamin diphosphate; Phosphoenolpyruvate; Malonyl-CoA; Acetaldehyde; Fumarate; (S)-Malate; (S)-Lactate; Acetyl phosphate; (R)-Lactate; Acetoacetyl-CoA; (S)-Lactaldehyde; Ethanol; Methylglyoxal; (R)-Lactaldehyde; (R)-2-Hydroxybutane-1,2,4-tricarboxylate; (R)-2-Ethylmalate; alpha-Isopropylmalate; Acetylenedicarboxylate; (R)-S-Lactoylglutathione; 2-Hydroxyethylenedicarboxylate; 2-(alpha-Hydroxyethyl)thiamine diphosphate; Acetyl adenylate; 2-Propylmalate; Enzyme N6-(lipoyl)lysine; Enzyme N6-(dihydrolipoyl)lysine; [Dihydrolipoyllysine-residue acetyltransferase] S-acetyldihydrolipoyllysine

This pathway is Pyruvate metabolism - Thiomonas intermedia.
KEGG pathway tin00620
Class: Metabolism > Carbohydrate metabolism

[Modules complete in this genome]
Phosphate acetyltransferase-acetate kinase pathway, acetyl-CoA => acetate (M00579)
CAM (Crassulacean acid metabolism), dark (M00168)
Pyruvate oxidation, pyruvate => acetyl-CoA (M00307)

[Related pathways]
Glycolysis / Gluconeogenesis; Citrate cycle (TCA cycle); Fatty acid biosynthesis; Alanine, aspartate and glutamate metabolism; Glycine, serine and threonine metabolism; Valine, leucine and isoleucine biosynthesis; Lysine biosynthesis; Glyoxylate and dicarboxylate metabolism; Propanoate metabolism; Butanoate metabolism; Nicotinate and nicotinamide metabolism
